tRNA modification in Fictibacillus phosphorivorans G25-29

Genome GCF_001629705.1 (Bacilli); 41 of 67 orthologous groups present.

- DusA, tRNA-dihydrouridine synthase (COG0042; EC 1.3.1.91): ABE65_RS00415 (WP_269148772.1, 328 aa), ABE65_RS01585 (WP_066390863.1, 318 aa)
  (1) 5,6-dihydrouridine(20) in tRNA + NADP(+) = uridine(20) in tRNA + NADPH + H(+). (2) 5,6-dihydrouridine(20) in tRNA + NAD(+) = uridine(20) in tRNA + NADH + H(+)
- MiaA, tRNA A37 N6-isopentenylltransferase MiaA (COG0324; EC 2.5.1.75): ABE65_RS09070 (WP_066393849.1, 316 aa)
  adenosine(37) in tRNA + dimethylallyl diphosphate = N(6)-dimethylallyladenosine(37) in tRNA + diphosphate
- MiaB, tRNA A37 methylthiotransferase MiaB (COG0621; EC 2.8.4.3): ABE65_RS09045 (WP_066393838.1, 506 aa), ABE65_RS14425 (WP_066396295.1, 450 aa)
  N(6)-dimethylallyladenosine(37) in tRNA + (sulfur carrier)-SH + AH2 + 2 S-adenosyl-L-methionine = 2-methylsulfanyl-N(6)-dimethylallyladenosine(37) in tRNA + (sulfur carrier)-H + 5'-deoxyadenosine + L-methionine + A + S-adenosyl-L-homocysteine + 2 H(+)
- TsaB, tRNA A37 threonylcarbamoyladenosine modification protein TsaB (COG1214): ABE65_RS02755 (WP_066391170.1, 231 aa)
- TsaC, tRNA A37 threonylcarbamoyladenosine synthetase subunit TsaC/SUA5/YrdC (COG0009; EC 2.7.7.87): ABE65_RS20135 (WP_066398982.1, 351 aa)
  L-threonine + hydrogencarbonate + ATP = L-threonylcarbamoyladenylate + diphosphate + H2O
- TsaD, tRNA A37 threonylcarbamoyltransferase TsaD (COG0533; EC 2.3.1.234): ABE65_RS02765 (WP_066391172.1, 338 aa)
  L-threonylcarbamoyladenylate + adenosine(37) in tRNA = N(6)-L-threonylcarbamoyladenosine(37) in tRNA + AMP + H(+)
- TsaE, tRNA A37 threonylcarbamoyladenosine biosynthesis protein TsaE (COG0802): ABE65_RS02750 (WP_066391169.1, 150 aa)
- TcdA, tRNA A37 threonylcarbamoyladenosine dehydratase (COG1179): ABE65_RS14805 (WP_066396467.1, 255 aa)
- Trm11, tRNA G10 N-methylase Trm11 (COG1041; EC 2.1.1.214): ABE65_RS21110 (WP_066399486.1, 504 aa), ABE65_RS21115 (WP_197480326.1, 375 aa)
  guanosine(10) in tRNA + S-adenosyl-L-methionine = N(2)-methylguanosine(10) in tRNA + S-adenosyl-L-homocysteine + H(+)
- TrmB, tRNA G46 N7-methylase TrmB (COG0220; EC 2.1.1.33): ABE65_RS15870 (WP_066396927.1, 213 aa)
  guanosine(46) in tRNA + S-adenosyl-L-methionine = N(7)-methylguanosine(46) in tRNA + S-adenosyl-L-homocysteine
- TrmD, tRNA G37 N-methylase TrmD (COG0336; EC 2.1.1.228): ABE65_RS08515 (WP_066393602.1, 246 aa)
  guanosine(37) in tRNA + S-adenosyl-L-methionine = N(1)-methylguanosine(37) in tRNA + S-adenosyl-L-homocysteine + H(+)
- MnmA, tRNA U34 2-thiouridine synthase MnmA/TrmU, contains the PP-loop ATPase domain (COG0482; EC 2.8.1.13): ABE65_RS14775 (WP_066396454.1, 375 aa)
  S-sulfanyl-L-cysteinyl-[protein] + uridine(34) in tRNA + AH2 + ATP = 2-thiouridine(34) in tRNA + L-cysteinyl-[protein] + A + AMP + diphosphate + H(+)
- MnmE, tRNA U34 5-carboxymethylaminomethyl modifying GTPase MnmE/TrmE (COG0486): ABE65_RS09320 (WP_066393962.1, 1173 aa), ABE65_RS21290 (WP_066399552.1, 458 aa)
- MnmG, tRNA U34 5-carboxymethylaminomethyl modifying enzyme MnmG/GidA (COG0445): ABE65_RS21285 (WP_066399549.1, 628 aa)
- PcnB, tRNA nucleotidyltransferase/poly(A) polymerase (COG0617; EC 2.7.7.72): ABE65_RS12975 (WP_066395615.1, 393 aa)
  a tRNA precursor + 2 CTP + ATP = a tRNA with a 3' CCA end + 3 diphosphate
- QueA, S-adenosylmethionine:tRNA-ribosyltransferase-isomerase (queuine synthetase) (COG0809; EC 2.4.99.17): ABE65_RS01060 (WP_066390767.1, 343 aa), ABE65_RS14880 (WP_066396499.1, 342 aa)
  7-aminomethyl-7-carbaguanosine(34) in tRNA + S-adenosyl-L-methionine = epoxyqueuosine(34) in tRNA + adenine + L-methionine + 2 H(+)
- QueC, 7-cyano-7-deazaguanine synthase (queuosine biosynthesis) (COG0603; EC 6.3.4.20): ABE65_RS15840 (WP_066396913.1, 223 aa)
  7-carboxy-7-carbaguanine + NH4(+) + 2 ATP = 7-cyano-7-carbaguanine + 2 AMP + 2 diphosphate + 2 H(+)
- QueD, 6-pyruvoyl-tetrahydropterin synthase (COG0720; EC 4.1.2.50): ABE65_RS15850 (WP_066396918.1, 159 aa)
  7,8-dihydroneopterin 3'-triphosphate + H2O = 6-carboxy-5,6,7,8-tetrahydropterin + triphosphate + acetaldehyde + 2 H(+)
- QueE, 7-carboxy-7-deazaguanine synthase NrdG/QueE (COG0602; EC:4.3.99.3): ABE65_RS15845 (WP_066396915.1, 240 aa), ABE65_RS20985 (WP_066399417.1, 210 aa)
  6-carboxy-5,6,7,8-tetrahydropterin + H(+) = 7-carboxy-7-carbaguanine + NH4(+)
- QueFC, NADPH-dependent 7-cyano-7-deazaguanine reductase QueF, C-terminal domain (COG0780; EC 1.7.1.13): ABE65_RS15805 (WP_066396893.1, 141 aa)
  7-aminomethyl-7-carbaguanine + 2 NADP(+) = 7-cyano-7-carbaguanine + 2 NADPH + 3 H(+)
- QueG, Epoxyqueuosine reductase QueG (queuosine biosynthesis) (COG1600; EC 1.17.99.6): ABE65_RS03055 (WP_066391223.1, 381 aa)
  epoxyqueuosine(34) in tRNA + AH2 = queuosine(34) in tRNA + A + H2O
- SelU, tRNA 2-selenouridine synthase SelU, contains rhodanese domain (COG2603; EC 2.5.1.-): ABE65_RS09160 (WP_066393903.1, 348 aa)
- SpoU, tRNA G18 (ribose-2'-O)-methylase SpoU (COG0566; EC 2.1.1.34): ABE65_RS00510 (WP_066390621.1, 257 aa), ABE65_RS15340 (WP_066396706.1, 255 aa)
  guanosine(18) in tRNA + S-adenosyl-L-methionine = 2'-O-methylguanosine(18) in tRNA + S-adenosyl-L-homocysteine + H(+)
- TadA, tRNA(Arg) A34 adenosine deaminase TadA (COG0590; EC 3.5.4.33): ABE65_RS00075 (WP_066390450.1, 166 aa)
  adenosine(34) in tRNA + H2O + H(+) = inosine(34) in tRNA + NH4(+)
- RluF, tRNA(Tyr)-35 pseudouridylate synthase RluF (COG1187): ABE65_RS13335 (WP_066395794.1, 248 aa), ABE65_RS15940 (WP_066396952.1, 242 aa), ABE65_RS20840 (WP_066399348.1, 230 aa)
- Tgt, Queuine/archaeosine tRNA-ribosyltransferase (COG0343; EC 2.4.2.29): ABE65_RS14875 (WP_066396497.1, 380 aa)
  7-aminomethyl-7-carbaguanine + guanosine(34) in tRNA = 7-aminomethyl-7-carbaguanosine(34) in tRNA + guanine
- TilS, tRNA(Ile)-lysidine synthase TilS/MesJ or tRNA-C32 2-thiocytidine synthase TtcA (COG0037; EC 6.3.4.19;EC 2.8.1.-): ABE65_RS00350 (WP_231887884.1, 460 aa)
  cytidine(34) in tRNA(Ile2) + L-lysine + ATP = lysidine(34) in tRNA(Ile2) + AMP + diphosphate + H(+)
- TmcAL, tRNA(Met) C34-N4-acetylcytidine synthase TmcAL (COG1323; EC 6.3.4.-): ABE65_RS08060 (WP_066393413.1, 400 aa)
- Trm4, tRNA-C34 or C48 C5-methylase Trm4/Trm9 (COG0144; EC:2.1.1.229;EC 2.1.1.-): ABE65_RS08370 (WP_066393544.1, 457 aa)
  5-(carboxymethyl)uridine(34) in tRNA + S-adenosyl-L-methionine = 5-(2-methoxy-2-oxoethyl)uridine(34) in tRNA + S-adenosyl-L-homocysteine
- TrmA, tRNA/tmRNA/rRNA uracil-C5-methylase, TrmA/RlmC/RlmD family (COG2265; EC 2.1.1.35;EC 2.1.1.189;EC 2.1.1.190): ABE65_RS01560 (WP_066390861.1, 458 aa), ABE65_RS02490 (WP_066391107.1, 462 aa)
  uridine(54) in tRNA + S-adenosyl-L-methionine = 5-methyluridine(54) in tRNA + S-adenosyl-L-homocysteine + H(+); uridine(747) in 23S rRNA + S-adenosyl-L-methionine = 5-methyluridine(747) in 23S rRNA + S-adenosyl-L-homocysteine + H(+); uridine(1939) in 23S rRNA + S-adenosyl-L-methionine = 5-methyluridine(1939) in 23S rRNA + S-adenosyl-L-homocysteine + H(+)
- TrmFO, Folate-dependent tRNA-U54 methylase TrmFO/GidA (COG1206; EC 2.1.1.74): ABE65_RS08570 (WP_066393637.1, 434 aa)
  (1) uridine(54) in tRNA + (6R)-5,10-methylene-5,6,7,8-tetrahydrofolate + NADH + H(+) = 5-methyluridine(54) in tRNA + (6S)-5,6,7,8-tetrahydrofolate + NAD(+). (2) uridine(54) in tRNA + (6R)-5,10-methylene-5,6,7,8-tetrahydrofolate + NADPH + H(+) = 5-methyluridine(54) in tRNA + (6S)-5,6,7,8-tetrahydrofolate + NADP(+)
- Dcm, tRNA-C38 C5-methylase DNMT2/TRDMT1 (COG0270; EC 2.1.1.204): ABE65_RS12305 (WP_066395295.1, 423 aa)
  cytidine(38) in tRNA + S-adenosyl-L-methionine = 5-methylcytidine(38) in tRNA + S-adenosyl-L-homocysteine + H(+)
- CmoM, tRNA-U34 5-carboxymethoxyuridine methylase CmoM (COG2227; EC:2.1.1.-): ABE65_RS04525 (WP_156499113.1, 231 aa), ABE65_RS04535 (WP_066391801.1, 213 aa), ABE65_RS10855 (WP_066394656.1, 260 aa), ABE65_RS14535 (WP_066396342.1, 246 aa), ABE65_RS20415 (WP_066399136.1, 266 aa)
- TapT, tRNA-U47 aminocarboxypropyltransferase TapT (COG1187; EC:2.5.1.25): ABE65_RS13335 (WP_066395794.1, 248 aa), ABE65_RS15940 (WP_066396952.1, 242 aa), ABE65_RS20840 (WP_066399348.1, 230 aa)
  a uridine in tRNA + S-adenosyl-L-methionine = a 3-[(3S)-3-amino-3-carboxypropyl]uridine in tRNA + S-methyl-5'-thioadenosine + H(+)
- TrmK, tRNA-A22 N1-methylase (COG2384; EC 2.1.1.217): ABE65_RS14305 (WP_066396243.1, 233 aa)
  adenosine(22) in tRNA + S-adenosyl-L-methionine = N(1)-methyladenosine(22) in tRNA + S-adenosyl-L-homocysteine + H(+)
- TrmL, tRNA(Leu) C34 or U34 (ribose-2'-O)-methylase TrmL, contains SPOUT domain (COG0219; EC 2.1.1.207): ABE65_RS03070 (WP_066391226.1, 157 aa)
  (1) cytidine(34) in tRNA + S-adenosyl-L-methionine = 2'-O-methylcytidine(34) in tRNA + S-adenosyl-L-homocysteine + H(+). (2) 5-carboxymethylaminomethyluridine(34) in tRNA(Leu) + S-adenosyl-L-methionine = 5-carboxymethylaminomethyl-2'-O-methyluridine(34) in tRNA(Leu) + S-adenosyl-L-homocysteine + H(+)
- TrmN6, tRNA1(Val) A37 N6-methylase TrmN6 (COG4123; EC 2.1.1.223): ABE65_RS00175 (WP_066390482.1, 249 aa)
  adenosine(37) in tRNA1(Val) + S-adenosyl-L-methionine = N(6)-methyladenosine(37) in tRNA1(Val) + S-adenosyl-L-homocysteine + H(+)
- TrmR, tRNA 5-hydroxyU34 O-methylase TrmR/YrrM (COG4122; EC 2.1.1.-): ABE65_RS14720 (WP_066396436.1, 214 aa)
- Trm14, tRNA-G6 N2-methylase Trm14 (COG0116; EC 2.1.1.256): ABE65_RS10470 (WP_066394483.1, 381 aa)
  guanosine(6) in tRNA + S-adenosyl-L-methionine = N(2)-methylguanosine(6) in tRNA + S-adenosyl-L-homocysteine + H(+)
- TruA, tRNA-U38,U39,U40 pseudouridine synthase TruA (COG0101; EC 5.4.99.12): ABE65_RS00765 (WP_066390701.1, 250 aa)
  uridine(38/39/40) in tRNA = pseudouridine(38/39/40) in tRNA
- TruB, tRNA-U55 pseudouridine synthase TruB (COG0130; EC 5.4.99.25): ABE65_RS08860 (WP_066393773.1, 303 aa)
  uridine(55) in tRNA = pseudouridine(55) in tRNA
Not found in this genome: MiaE (COG4445), Bud32 (COG3642), Pcc1 (COG2892), MnmC (COG4121), CCA1 (COG1746), Cgi121 (COG1617), Gcd14 (COG2519), Pus10 (COG1258), SEN2 (COG1676), Tan1 (COG1818), Thg1 (COG4021), TiaS (COG1571), TmcA (COG1444), Trl1 (COG5324), Trm5 (COG2520), Trm7 (COG0293), TrmJ (COG0565), CmoB (COG0500), TrmO (COG1720), TrmY (COG1901), Trm1 (COG1867), Trm10 (COG2419), TruD (COG0585), Tyw1 (COG0731), Tyw3 (COG1590),  (COG2117)
